EMBL GEMs Microbacteriaceae bacterium Alg239 V181: Purine metabolism
Organism: Microbacteriaceae bacterium Alg239 V181
4 reactions and 3 genes.
The model file names no subsystems; reactions are grouped by the subsystem or pathway that their identifiers have in BiGG, VMH, KEGG or MetaCyc, so a group may be only a fragment of its pathway.

- Allantoin [extracellular space] + H+ [extracellular space] ⇌ Allantoin [cytosol] + H+ [cytosol]. Allantoin transport in via proton symport, encoded by WP_083336461.1.
- ATP + Deoxyadenosine → ADP + DAMP + H+ in the cytosol. Deoxyadenosine kinase (EC 2.7.1.76), encoded by WP_083336482.1.
- ATP + Deoxyguanosine → ADP + DGMP + H+ in the cytosol. Deoxyguanosine kinase (EC 2.7.1.113, 2.7.1.145, 2.7.1.74), encoded by WP_083336482.1.
- ATP + IDP → ADP + ITP in the cytosol. Nucleoside diphosphate kinase  ATPIDP (EC 2.7.4.6), encoded by WP_071043319.1.

Genes: WP_083336461.1, WP_083336482.1, WP_071043319.1